Roseitalea-porphyridii (paromita98/RECONSTRUCTION-OF-GENOME-SCALE-METABOLIC-MODEL): cholesterol biosynthesis (diatoms)
Organism: Roseitalea porphyridii
8 reactions and 1 gene.

- Zymostenol → Lathosterol in the cytosol. 5alpha-Cholest-7-en-3beta-ol delta7-delta8-isomerase (EC 5.3.3.5), no gene assigned. KEGG R03353; MetaNetX MNXR108113.
- H+ + O2 + NADH + Lathosterol → 2 H2O + NAD + Provitamin D3 in the cytosol. 5alpha-cholest-7-en-3beta-ol, NADH:oxygen 5-oxidoreductase (EC 1.14.19.20, 1.14.21.6), encoded by NZ_CP036532_1_387360_388154.
- H+ + O2 + NADPH + Lathosterol → 2 H2O + NADP + Provitamin D3 in the cytosol. 5alpha-cholest-7-en-3beta-ol, NADPH:oxygen 5-oxidoreductase (EC 1.14.19.20, 1.14.21.6), encoded by NZ_CP036532_1_387360_388154.
- 4alpha-Methylcholesta-8-en-3beta-ol → Methostenol in the cytosol. 4alpha-Methylcholesta-8-en-3beta-ol delta7-delta8-isomerase (EC 5.3.3.5), no gene assigned. KEGG R04671; MetaNetX MNXR109036.
- Zymosterol → 5alpha-Cholesta-7,24-dien-3beta-ol in the cytosol. delta8,24-Cholestadien-3beta-ol delta7-delta8-isomerase (EC 5.3.3.5), no gene assigned. KEGG R04804; MetaNetX MNXR109128.
- 4alpha-Methylfecosterol → 24-Methylene lophenol in the cytosol. rxn07315 (EC 5.3.3.5), no gene assigned. KEGG R07484; MetaNetX MNXR111112.
- NADP + Episterol ⇌ NADPH + 5,7,24(28)-Ergostatrienol in the cytosol. 5alpha-cholest-7-en-3beta-ol, NAD(P)H:oxygen 5-oxidoreductase (EC 1.14.19.20, 1.14.21.6), encoded by NZ_CP036532_1_387360_388154.
- NADP + Episterol ⇌ H+ + NADPH + 5-Dehydroepisterol in the cytosol. 5alpha-cholest-7-en-3beta-ol, NAD(P)H:oxygen 5-oxidoreductase (EC 1.14.19.20, 1.14.21.6), encoded by NZ_CP036532_1_387360_388154.